Organism: Actinidia chinensis
Source: MapMan bin assignment (PLAZA 5.0)

H3K9 (6):
Actinidia06113, Actinidia13344, Actinidia14248, Actinidia20975, Actinidia31570, Actinidia35509

H3K36 (9):
Actinidia31700, Actinidia40437, Actinidia22025, Actinidia21574, Actinidia32335, Actinidia15858, Actinidia07962, Actinidia06315, Actinidia39372

MapMan bin: Chromatin organisation > post-translational histone modification > histone lysine methylation > histone methylation reader activities
Identifier: 12.3.3.9
Parent bin: Chromatin organisation > post-translational histone modification > histone lysine methylation
Child terms with annotated genes: Chromatin organisation > post-translational histone modification > histone lysine methylation > histone methylation reader activities > histone H3K9 methylation reader (AGDP1) (6); Chromatin organisation > post-translational histone modification > histone lysine methylation > histone methylation reader activities > histone H3K36 methylation reader (EML) (9)
